Nitrate reduction (assimilation) in Klebsiella indica

Class: Nitrogen metabolism. Proteins placed by automatic annotation (unreviewed entries).

Other members. Genes: nirD (FE839_08200, A0A5R9LKX5), FE839_03585 (A0A5R9LMU6)
